Polyamine metabolism > putrescine biosynthesis > plastidial/nuclear pathway > N-carbamoylputrescine amidohydrolase
Lolium perenne, MapMan bin assignment (PLAZA 5.0)

Identifier: 8.1.1.3
Parent bin: Polyamine metabolism > putrescine biosynthesis > plastidial/nuclear pathway

Genes assigned to this bin (1):
- V3.Lp_chr6_0G10726
